Organism: Notoacmeibacter ruber. Proteins placed by automatic annotation (unreviewed entries).

Sub-pathway: GMP from XMP (L-Gln route)
Step 1 of 1: GMP synthase (glutamine-hydrolyzing) (EC 6.3.5.2). Genes: guaA (D8780_03470, A0A3L7JIB4)
  XMP + L-glutamine + ATP + H2O = GMP + L-glutamate + AMP + diphosphate + 2 H(+) [RHEA:11680]

Pathway: GMP biosynthesis (purine metabolism) in Notoacmeibacter ruber.
